A KEGG organism pathway
Organism: Gardnerella swidsinskii (Prokaryotes > Bacteria > Actinomycetota > Gardnerella)
Genes are placed on KEGG's reference pathway by orthology. The organism may not use every step.

[Reactions]
- UDP-N-acetyl-alpha-D-glucosamine => UDP-N-acetyl-3-(1-carboxyvinyl)-D-glucosamine. Phosphoenolpyruvate + UDP-N-acetyl-alpha-D-glucosamine <=> UDP-N-acetyl-3-(1-carboxyvinyl)-D-glucosamine + Orthophosphate (R00660, EC 2.5.1.7). Catalysed by UDP-N-acetylglucosamine 1-carboxyvinyltransferase: murA (K9E37_04150).
- UDP-N-acetyl-3-(1-carboxyvinyl)-D-glucosamine => UDP-N-acetylmuramate. UDP-N-acetylmuramate + NAD+ <=> UDP-N-acetyl-3-(1-carboxyvinyl)-D-glucosamine + NADH + H+ (R03191, EC 1.3.1.98). Catalysed by UDP-N-acetylmuramate dehydrogenase: K9E37_04325.
- UDP-N-acetylmuramate => UDP-N-acetylmuramoyl-L-alanine. ATP + UDP-N-acetylmuramate + L-Alanine <=> ADP + Orthophosphate + UDP-N-acetylmuramoyl-L-alanine (R03193, EC 6.3.2.8). Catalysed by UDP-N-acetylmuramate--alanine ligase: murC (K9E37_01930).
- UDP-N-acetylmuramoyl-L-alanine => UDP-N-acetylmuramoyl-L-alanyl-D-glutamate. ATP + UDP-N-acetylmuramoyl-L-alanine + D-Glutamate <=> ADP + Orthophosphate + UDP-N-acetylmuramoyl-L-alanyl-D-glutamate (R02783, EC 6.3.2.9). Catalysed by UDP-N-acetylmuramoylalanine--D-glutamate ligase: murD (K9E37_01945).
- UDP-N-acetylmuramoyl-L-alanyl-gamma-D-glutamyl-L-lysine + D-Alanyl-D-alanine => UDPMurNAc(oyl-L-Ala-D-gamma-Glu-L-Lys-D-Ala-D-Ala). ATP + UDP-N-acetylmuramoyl-L-alanyl-gamma-D-glutamyl-L-lysine + D-Alanyl-D-alanine <=> ADP + Orthophosphate + UDPMurNAc(oyl-L-Ala-D-gamma-Glu-L-Lys-D-Ala-D-Ala) (R04573, EC 6.3.2.10). Catalysed by UDP-N-acetylmuramoyl-tripeptide--D-alanyl-D-alanine ligase: K9E37_01955.
- UDPMurNAc(oyl-L-Ala-D-gamma-Glu-L-Lys-D-Ala-D-Ala) + di-trans,poly-cis-Undecaprenyl phosphate => MurAc(oyl-L-Ala-D-gamma-Glu-L-Lys-D-Ala-D-Ala)-diphospho-undecaprenol. UDPMurNAc(oyl-L-Ala-D-gamma-Glu-L-Lys-D-Ala-D-Ala) + di-trans,poly-cis-Undecaprenyl phosphate <=> UMP + MurAc(oyl-L-Ala-D-gamma-Glu-L-Lys-D-Ala-D-Ala)-diphospho-undecaprenol (R05629, EC 2.7.8.13). Catalysed by phospho-N-acetylmuramoyl-pentapeptide-transferase: mraY (K9E37_01950).
- MurAc(oyl-L-Ala-D-gamma-Glu-L-Lys-D-Ala-D-Ala)-diphospho-undecaprenol => Undecaprenyl-diphospho-N-acetylmuramoyl-(N-acetylglucosamine)-L-alanyl-gamma-D-glutamyl-L-lysyl-D-alanyl-D-alanine. MurAc(oyl-L-Ala-D-gamma-Glu-L-Lys-D-Ala-D-Ala)-diphospho-undecaprenol + UDP-N-acetyl-alpha-D-glucosamine <=> Undecaprenyl-diphospho-N-acetylmuramoyl-(N-acetylglucosamine)-L-alanyl-gamma-D-glutamyl-L-lysyl-D-alanyl-D-alanine + UDP (R05662, EC 2.4.1.227). Catalysed by UDP-N-acetylglucosamine--N-acetylmuramyl-(pentapeptide) pyrophosphoryl-undecaprenol N-acetylglucosamine transferase: K9E37_01935.
- Undecaprenyl-diphospho-N-acetylmuramoyl-(N-acetylglucosamine)-L-alanyl-gamma-D-glutamyl-L-lysyl-D-alanyl-D-alanine => Undecaprenyl-diphospho-N-acetylmuramoyl-(N-acetylglucosamine)-L-alanyl-D-isoglutaminyl-L-lysyl-D-alanyl-D-alanine. ATP + Undecaprenyl-diphospho-N-acetylmuramoyl-(N-acetylglucosamine)-L-alanyl-gamma-D-glutamyl-L-lysyl-D-alanyl-D-alanine + Ammonia <=> ADP + Orthophosphate + Undecaprenyl-diphospho-N-acetylmuramoyl-(N-acetylglucosamine)-L-alanyl-D-isoglutaminyl-L-lysyl-D-alanyl-D-alanine (R05030, EC 6.3.5.13). Catalysed by lipid II isoglutaminyl synthase (glutamine-hydrolysing): K9E37_03510; lipid II isoglutaminyl synthase (glutamine-hydrolysing): K9E37_03505.
- UDP-N-acetylmuramoyl-L-alanyl-gamma-D-glutamyl-meso-2,6-diaminopimelate + D-Alanyl-D-alanine => UDP-N-acetylmuramoyl-L-alanyl-D-glutamyl-6-carboxy-L-lysyl-D-alanyl-D-alanine. ATP + UDP-N-acetylmuramoyl-L-alanyl-gamma-D-glutamyl-meso-2,6-diaminopimelate + D-Alanyl-D-alanine <=> ADP + Orthophosphate + UDP-N-acetylmuramoyl-L-alanyl-D-glutamyl-6-carboxy-L-lysyl-D-alanyl-D-alanine (R04617, EC 6.3.2.10). Catalysed by UDP-N-acetylmuramoyl-tripeptide--D-alanyl-D-alanine ligase: K9E37_01955.
- UDP-N-acetylmuramoyl-L-alanyl-D-glutamyl-6-carboxy-L-lysyl-D-alanyl-D-alanine + di-trans,poly-cis-Undecaprenyl phosphate => Undecaprenyl-diphospho-N-acetylmuramoyl-L-alanyl-D-glutamyl-meso-2,6-diaminopimeloyl-D-alanyl-D-alanine. UDP-N-acetylmuramoyl-L-alanyl-D-glutamyl-6-carboxy-L-lysyl-D-alanyl-D-alanine + di-trans,poly-cis-Undecaprenyl phosphate <=> UMP + Undecaprenyl-diphospho-N-acetylmuramoyl-L-alanyl-D-glutamyl-meso-2,6-diaminopimeloyl-D-alanyl-D-alanine (R05630, EC 2.7.8.13). Catalysed by phospho-N-acetylmuramoyl-pentapeptide-transferase: mraY.
- Undecaprenyl-diphospho-N-acetylmuramoyl-L-alanyl-D-glutamyl-meso-2,6-diaminopimeloyl-D-alanyl-D-alanine => Undecaprenyl-diphospho-N-acetylmuramoyl-(N-acetylglucosamine)-L-alanyl-D-glutamyl-meso-2,6-diaminopimeloyl-D-alanyl-D-alanine. Undecaprenyl-diphospho-N-acetylmuramoyl-L-alanyl-D-glutamyl-meso-2,6-diaminopimeloyl-D-alanyl-D-alanine + UDP-N-acetyl-alpha-D-glucosamine <=> Undecaprenyl-diphospho-N-acetylmuramoyl-(N-acetylglucosamine)-L-alanyl-D-glutamyl-meso-2,6-diaminopimeloyl-D-alanyl-D-alanine + UDP (R05032, EC 2.4.1.227). Catalysed by UDP-N-acetylglucosamine--N-acetylmuramyl-(pentapeptide) pyrophosphoryl-undecaprenol N-acetylglucosamine transferase: K9E37_01935.
- UDP-N-acetyl-3-(1-carboxyvinyl)-D-glucosamine => UDP-N-acetylmuramate. UDP-N-acetylmuramate + NADP+ <=> UDP-N-acetyl-3-(1-carboxyvinyl)-D-glucosamine + NADPH + H+ (R03192, EC 1.3.1.98). Catalysed by UDP-N-acetylmuramate dehydrogenase: K9E37_04325.
- D-Alanine <=> D-Alanyl-D-alanine. ATP + 2 D-Alanine <=> ADP + Orthophosphate + D-Alanyl-D-alanine (R01150, EC 6.3.2.4). Catalysed by D-alanine-D-alanine ligase: K9E37_02575.
- trans,trans-Farnesyl diphosphate => di-trans,poly-cis-Undecaprenyl diphosphate. trans,trans-Farnesyl diphosphate + 8 Isopentenyl diphosphate <=> di-trans,poly-cis-Undecaprenyl diphosphate + 8 Diphosphate (R06447, EC 2.5.1.31). Catalysed by undecaprenyl diphosphate synthase: K9E37_05315.

[Other genes on the map]
- K9E37_01965: penicillin-binding protein 2 [K03587; EC 3.4.16.4]
- K9E37_03290: penicillin-binding protein 2 [K05364]

This pathway is Peptidoglycan biosynthesis - Gardnerella swidsinskii.
KEGG pathway gsw00550
Class: Metabolism > Glycan biosynthesis and metabolism
